One subsystem of EMBL GEMs Thermovibrio ammonificans HB 1, a genome-scale metabolic model of Thermovibrio ammonificans HB 1: 9 reactions and 9 genes.
The model file names no subsystems; reactions are grouped by the subsystem or pathway that their identifiers have in BiGG, VMH, KEGG or MetaCyc, so a group may be only a fragment of its pathway.

reaction | equation | compartment | EC | gene rule | PMID
Histidinol-phosphatase | H2O + L-Histidinol phosphate => L-Histidinol + Phosphate | cytosol | 3.1.3.15 | - | -
Histidinol dehydrogenase | H2O + L-Histidinol + 2 Nicotinamide adenine dinucleotide => 3 H+ + L-Histidine + 2 Nicotinamide adenine dinucleotide - reduced | cytosol | 1.1.1.23 | WP_013538076.1 | -
Phosphoribosylpyrophosphate synthetase | ATP + Alpha-D-Ribose 5-phosphate <=> AMP + H+ + 5-Phospho-alpha-D-ribose 1-diphosphate | cytosol | 2.7.6.1 | WP_013537145.1 | -
ATP phosphoribosyltransferase | ATP + 5-Phospho-alpha-D-ribose 1-diphosphate => Diphosphate + 1-(5-Phosphoribosyl)-ATP | cytosol | 2.4.2.17 | WP_013537578.1 | -
Phosphoribosyl-ATP pyrophosphatase | H2O + 1-(5-Phosphoribosyl)-ATP => H+ + Diphosphate + 1-(5-Phosphoribosyl)-AMP | cytosol | 3.6.1.31 | WP_041439936.1 or WP_083797283.1 | -
Phosphoribosyl-AMP cyclohydrolase | H2O + 1-(5-Phosphoribosyl)-AMP => 1-(5-Phosphoribosyl)-5-[(5-phosphoribosylamino)methylideneamino]imidazole-4-carboxamide | cytosol | 3.5.4.19 | WP_083797283.1 | -
1-(5-phosphoribosyl)-5-[(5-phosphoribosylamino)methylideneamino)imidazole-4-carboxamide isomerase | 1-(5-Phosphoribosyl)-5-[(5-phosphoribosylamino)methylideneamino]imidazole-4-carboxamide <=> 5-[(5-phospho-1-deoxyribulos-1-ylamino)methylideneamino]-1-(5-phosphoribosyl)imidazole-4-carboxamide | cytosol | 5.3.1.16 | WP_013536927.1 | -
Imidazole-glycerol-3-phosphate synthase | L-Glutamine + 5-[(5-phospho-1-deoxyribulos-1-ylamino)methylideneamino]-1-(5-phosphoribosyl)imidazole-4-carboxamide => 5-Amino-1-(5-Phospho-D-ribosyl)imidazole-4-carboxamide + D-erythro-1-(Imidazol-4-yl)glycerol 3-phosphate + L-Glutamate + H+ | cytosol | 4.1.3.- | WP_013536835.1 or (WP_013536835.1 and WP_013537765.1) | -
Imidazoleglycerol-phosphate dehydratase | D-erythro-1-(Imidazol-4-yl)glycerol 3-phosphate => H2O + 3-(Imidazol-4-yl)-2-oxopropyl phosphate | cytosol | 4.2.1.19 | WP_041439581.1 | -

Genes: WP_013537578.1, WP_013538076.1, WP_013536835.1, WP_013537765.1, WP_041439581.1, WP_083797283.1, WP_041439936.1, WP_013536927.1, WP_013537145.1

Subsystem: Histidine metabolism